Histidine metabolism - Aeribacillus composti
KEGG pathway acop00340
Organism: Aeribacillus composti (Prokaryotes > Bacteria > Bacilli > Aeribacillus)
Genes are placed on KEGG's reference pathway by orthology. The organism may not use every step.
Class: Metabolism > Amino acid metabolism

[Histidine biosynthesis, PRPP => histidine (module M00026, complete in this genome)]
(1) 5-Phospho-alpha-D-ribose 1-diphosphate <=> 1-(5-Phospho-D-ribosyl)-ATP. 1-(5-Phospho-D-ribosyl)-ATP + Diphosphate <=> ATP + 5-Phospho-alpha-D-ribose 1-diphosphate (R01071, EC 2.4.2.17). Catalysed by ATP phosphoribosyltransferase: hisG (RI196_03545); ATP phosphoribosyltransferase regulatory subunit: RI196_03540.
(2) 1-(5-Phospho-D-ribosyl)-ATP => Phosphoribosyl-AMP. 1-(5-Phospho-D-ribosyl)-ATP + H2O <=> Phosphoribosyl-AMP + Diphosphate (R04035, EC 3.6.1.31). Catalysed by phosphoribosyl-AMP cyclohydrolase / phosphoribosyl-ATP pyrophosphohydrolase: hisIE (RI196_03575).
(3) Phosphoribosyl-AMP => 5-(5-Phospho-D-ribosylaminoformimino)-1-(5-phosphoribosyl)-imidazole-4-carboxamide. Phosphoribosyl-AMP + H2O <=> 5-(5-Phospho-D-ribosylaminoformimino)-1-(5-phosphoribosyl)-imidazole-4-carboxamide (R04037, EC 3.5.4.19). Catalysed by phosphoribosyl-AMP cyclohydrolase / phosphoribosyl-ATP pyrophosphohydrolase: hisIE.
(4) 5-(5-Phospho-D-ribosylaminoformimino)-1-(5-phosphoribosyl)-imidazole-4-carboxamide <=> N-(5'-Phospho-D-1'-ribulosylformimino)-5-amino-1-(5''-phospho-D-ribosyl)-4-imidazolecarboxamide (R04640, EC 5.3.1.16). Catalysed by phosphoribosylformimino-5-aminoimidazole carboxamide ribotide isomerase: hisA (RI196_03565).
(5) N-(5'-Phospho-D-1'-ribulosylformimino)-5-amino-1-(5''-phospho-D-ribosyl)-4-imidazolecarboxamide => D-erythro-1-(Imidazol-4-yl)glycerol 3-phosphate. N-(5'-Phospho-D-1'-ribulosylformimino)-5-amino-1-(5''-phospho-D-ribosyl)-4-imidazolecarboxamide + L-Glutamine <=> D-erythro-1-(Imidazol-4-yl)glycerol 3-phosphate + 1-(5'-Phosphoribosyl)-5-amino-4-imidazolecarboxamide + L-Glutamate (R04558, EC 4.3.2.10). Catalysed by imidazole glycerol-phosphate synthase subunit HisF: hisF (RI196_03570); imidazole glycerol-phosphate synthase subunit HisH: hisH (RI196_03560).
(6) D-erythro-1-(Imidazol-4-yl)glycerol 3-phosphate => 3-(Imidazol-4-yl)-2-oxopropyl phosphate. D-erythro-1-(Imidazol-4-yl)glycerol 3-phosphate <=> 3-(Imidazol-4-yl)-2-oxopropyl phosphate + H2O (R03457, EC 4.2.1.19). Catalysed by imidazoleglycerol-phosphate dehydratase: hisB (RI196_03555).
(7) 3-(Imidazol-4-yl)-2-oxopropyl phosphate <=> L-Histidinol phosphate. L-Histidinol phosphate + 2-Oxoglutarate <=> 3-(Imidazol-4-yl)-2-oxopropyl phosphate + L-Glutamate (R03243, EC 2.6.1.9). Catalysed by histidinol-phosphate aminotransferase: hisC (RI196_11655).
(8) L-Histidinol phosphate => L-Histidinol. L-Histidinol phosphate + H2O <=> L-Histidinol + Orthophosphate (R03013, EC 3.1.3.15). Catalysed by histidinol-phosphatase (PHP family): hisJ (RI196_14025).
(9) L-Histidinol => L-Histidinal. L-Histidinol + NAD+ <=> L-Histidinal + NADH + H+ (R03012, EC 1.1.1.23). Catalysed by histidinol dehydrogenase: hisD (RI196_03550).
(10) L-Histidinal => L-Histidine. L-Histidinal + H2O + NAD+ <=> L-Histidine + NADH + H+ (R01163, EC 1.1.1.23). Catalysed by histidinol dehydrogenase: hisD.

[Further reactions]
- Imidazole-4-acetaldehyde => Imidazole-4-acetate. Imidazole-4-acetaldehyde + NAD+ + H2O <=> Imidazole-4-acetate + NADH + H+ (R04065, EC 1.2.1.3). Catalysed by aldehyde dehydrogenase (NAD+): RI196_14795, RI196_08415, RI196_08625, RI196_09750.

[Modules complete in this genome]
- Histidine biosynthesis, PRPP => histidine (M00026)
